# Rims1
Organism: Rattus norvegicus (translated from human by orthology)
Identifier: Q9JIR4
Protein name: Regulating synaptic membrane exocytosis protein 1

Regulation collected from pathway and interaction resources:
- Phosphorylation at Ser310 by Camk2a [SIGNOR; PMID 12871946]
- Phosphorylation at Ser413 by Prkaca [PhosphoSite]; Prkaca [PhosphoSite]
- Phosphorylation at Ser447 by Mapk1 [PhosphoSite]
- Phosphorylation at Ser745 by Mapk1 [PhosphoSite]